Phenylalanine, tyrosine and tryptophan biosynthesis - Caenorhabditis elegans (nematode)
KEGG pathway cel00400
Organism: Caenorhabditis elegans (nematode) (Eukaryotes > Animals > other Ecdysozoa > Nematodes)
Genes are placed on KEGG's reference pathway by orthology. The organism may not use every step.
Class: Metabolism > Amino acid metabolism

Reactions
- Phenylpyruvate <=> L-Phenylalanine. L-Phenylalanine + 2-Oxoglutarate <=> Phenylpyruvate + L-Glutamate (R00694, EC 2.6.1.1, 2.6.1.5). Catalysed by tyrosine aminotransferase: tatn-1 (CELE_F42D1.2); aspartate aminotransferase, cytoplasmic: got-1.2 (CELE_T01C8.5); aspartate aminotransferase, mitochondrial: got-2.2 (CELE_C14F11.1), got-2.1 (CELE_C44E4.3).
- 3-(4-Hydroxyphenyl)pyruvate <=> L-Tyrosine. L-Tyrosine + 2-Oxoglutarate <=> 3-(4-Hydroxyphenyl)pyruvate + L-Glutamate (R00734, EC 2.6.1.1, 2.6.1.5). Catalysed by tyrosine aminotransferase: tatn-1; aspartate aminotransferase, cytoplasmic: got-1.2; aspartate aminotransferase, mitochondrial: got-2.2, got-2.1.
- L-Phenylalanine => L-Tyrosine. Tetrahydrobiopterin + L-Phenylalanine + Oxygen <=> Dihydrobiopterin + L-Tyrosine + H2O (R01795, EC 1.14.16.1). Catalysed by phenylalanine-4-hydroxylase: pah-1 (CELE_K08F8.4).
